# Terpenoid backbone biosynthesis - Corynebacterium jeddahense
KEGG pathway cjh00900
Organism: Corynebacterium jeddahense (Prokaryotes > Bacteria > Actinomycetota > Corynebacterium)
Genes are placed on KEGG's reference pathway by orthology. The organism may not use every step.
Only part of this genome's gene assignments is listed here.
Class: Metabolism > Metabolism of terpenoids and polyketides

Terpenoids, also known as isoprenoids, are a large class of natural products consisting of isoprene (C5) units. There are two biosynthetic pathways, the mevalonate pathway and the non-mevalonate pathway or the MEP/DOXP pathway, for the terpenoid building blocks: isopentenyl diphosphate (IPP) and dimethylallyl diphosphate (DMAPP). The action of prenyltransferases then generates higher-order building blocks: geranyl diphosphate (GPP), farsenyl diphosphate (FPP), and geranylgeranyl diphosphate (GGPP), which are the precursors of monoterpenoids (C10), sesquiterpenoids (C15), and diterpenoids (C20), respectively. Condensation of these building blocks gives rise to the precursors of sterols (C30) and carotenoids (C40). The MEP/DOXP pathway is absent in higher animals and fungi, but in green plants the MEP/DOXP and mevalonate pathways co-exist in separate cellular compartments. The MEP/DOXP pathway, operating in the plastids, is responsible for the formation of essential oil monoterpenes and linalyl acetate, some sesquiterpenes, diterpenes, and carotenoids and phytol. The mevalonate pathway, operating in the cytosol, gives rise to triterpenes, sterols, and most sesquiterpenes.

C5 isoprenoid biosynthesis, non-mevalonate pathway (module M00096, partly present)
1. D-Glyceraldehyde 3-phosphate + Pyruvate <=> 1-Deoxy-D-xylulose 5-phosphate. Pyruvate + D-Glyceraldehyde 3-phosphate <=> 1-Deoxy-D-xylulose 5-phosphate + CO2 (R05636, EC 2.2.1.7). Catalysed by 1-deoxy-D-xylulose-5-phosphate synthase: dxs (CJEDD_07300).
2. 1-Deoxy-D-xylulose 5-phosphate => 2-C-Methyl-D-erythritol 4-phosphate. 2-C-Methyl-D-erythritol 4-phosphate + NADP+ <=> 1-Deoxy-D-xylulose 5-phosphate + NADPH + H+ (R05688, EC 1.1.1.267). Catalysed by 1-deoxy-D-xylulose-5-phosphate reductoisomerase: dxr (CJEDD_07810).
3. 2-C-Methyl-D-erythritol 4-phosphate => 4-(Cytidine 5'-diphospho)-2-C-methyl-D-erythritol. 2-C-Methyl-D-erythritol 4-phosphate + CTP <=> 4-(Cytidine 5'-diphospho)-2-C-methyl-D-erythritol + Diphosphate (R05633, EC 2.7.7.60). Catalysed by 2-C-methyl-D-erythritol 4-phosphate cytidylyltransferase: ispD (CJEDD_10170).
4. 4-(Cytidine 5'-diphospho)-2-C-methyl-D-erythritol => 2-Phospho-4-(cytidine 5'-diphospho)-2-C-methyl-D-erythritol. 4-(Cytidine 5'-diphospho)-2-C-methyl-D-erythritol + ATP <=> 2-Phospho-4-(cytidine 5'-diphospho)-2-C-methyl-D-erythritol + ADP (R05634, EC 2.7.1.148). Catalysed by 4-diphosphocytidyl-2-C-methyl-D-erythritol kinase: ispE (CJEDD_03770).
5. 2-Phospho-4-(cytidine 5'-diphospho)-2-C-methyl-D-erythritol => 2-C-Methyl-D-erythritol 2,4-cyclodiphosphate. 2-Phospho-4-(cytidine 5'-diphospho)-2-C-methyl-D-erythritol <=> 2-C-Methyl-D-erythritol 2,4-cyclodiphosphate + CMP (R05637, EC 4.6.1.12). Catalysed by 2-C-methyl-D-erythritol 2,4-cyclodiphosphate synthase: ispF (CJEDD_10165).
6. 2-C-Methyl-D-erythritol 2,4-cyclodiphosphate => 1-Hydroxy-2-methyl-2-butenyl 4-diphosphate. 2-C-Methyl-D-erythritol 2,4-cyclodiphosphate + 2 Reduced ferredoxin <=> 1-Hydroxy-2-methyl-2-butenyl 4-diphosphate + H2O + 2 Oxidized ferredoxin (R08689, EC 1.17.7.1). Catalysed by (E)-4-hydroxy-3-methylbut-2-enyl-diphosphate synthase: ispG (CJEDD_07800). Alternatively: 1-Hydroxy-2-methyl-2-butenyl 4-diphosphate + H2O + Oxidized flavodoxin <=> 2-C-Methyl-D-erythritol 2,4-cyclodiphosphate + Reduced flavodoxin (R10859, EC 1.17.7.3). Catalysed by (E)-4-hydroxy-3-methylbut-2-enyl-diphosphate synthase: ispG.
7. 1-Hydroxy-2-methyl-2-butenyl 4-diphosphate => Isopentenyl diphosphate. 1-Hydroxy-2-methyl-2-butenyl 4-diphosphate + 2 Reduced ferredoxin + 2 H+ <=> Isopentenyl diphosphate + 2 Oxidized ferredoxin + H2O (R05884, EC 1.17.7.4). Catalysed by 4-hydroxy-3-methylbut-2-en-1-yl diphosphate reductase: ispH (CJEDD_04300).
8. Isopentenyl diphosphate <=> Dimethylallyl diphosphate. Reaction R01123.

Further reactions
  Geranyl diphosphate + Isopentenyl diphosphate => 2-cis,6-trans-Farnesyl diphosphate. Geranyl diphosphate + Isopentenyl diphosphate <=> 2-cis,6-trans-Farnesyl diphosphate + Diphosphate (R08528, EC 2.5.1.68). Catalysed by short-chain Z-isoprenyl diphosphate synthase: uppS (CJEDD_04225).
  1-Hydroxy-2-methyl-2-butenyl 4-diphosphate => Dimethylallyl diphosphate. Dimethylallyl diphosphate + 2 Oxidized ferredoxin + H2O <=> 1-Hydroxy-2-methyl-2-butenyl 4-diphosphate + 2 Reduced ferredoxin + 2 H+ (R08210, EC 1.17.7.4). Catalysed by 4-hydroxy-3-methylbut-2-en-1-yl diphosphate reductase: ispH.
